Lysine biosynthesis VI

Organism: Theobroma cacao
Source: Plant Reactome R-TCA-1119419; GO: obsolete L-lysine biosynthetic process via diaminopimelate (GO:0009089)

Inferred computationally, by protein orthology, from the curated rice pathway; names of forms and residue numbers follow that pathway's proteins.

Parent pathway: Amino acid biosynthesis

Steps (the source gives no order; links and order are inferred where one step's product is used by another):

1. aspartate kinase plastidic
Inputs: L-Asp + ATP
Outputs: 4-Phospho-L-aspartate + ADP
Location: plastid stroma
Catalyst: aspartate kinase, aspartate kinase activity (EC 2.7.2.4)
Where:
  L-Asp = L-aspartate(1-)
  4-Phospho-L-aspartate = 4-phospho-L-aspartic acid
  aspartate kinase = any of Homologues of aspartokinase (LOC_OS03G63330.1), TCM_036300
  Homologues of aspartokinase (LOC_OS03G63330.1) = any of TCM_008375, TCM_017337
Next: step 2

2. aspartate-semialdehyde dehydrogenase plastidic
Inputs: 4-Phospho-L-aspartate + NADPH + H+
Outputs: L-Aspartate 4-semialdehyde + NADP+ + Pi
Location: plastid stroma
Catalyst: TCM_011294, aspartate-semialdehyde dehydrogenase (NADP+) activity (EC 1.2.1.11)
Where:
  L-Aspartate 4-semialdehyde = L-aspartic 4-semialdehyde
Follows, from another pathway: aspartate kinase (in Homoserine biosynthesis)
Next: step 3

3. dihydrodipicolinate synthase plastidic
Inputs: L-Aspartate 4-semialdehyde + PYR
Outputs: 2,3-Dihydrodipicolinate + 2 H2O
Location: plastid stroma
Catalyst: TCM_005490, amine-lyase activity (EC 4.3.3)
Where:
  PYR = pyruvate
  2,3-Dihydrodipicolinate = (S)-2,3-dihydrodipicolinic acid
Next: step 4

4. dihydrodipicolinate reductase plastidic
Inputs: 2,3-Dihydrodipicolinate + H+ + NAD(P)H
Outputs: L-2,3,4,5-Tetrahydrodipicolinate + NAD(P)+
Location: plastid stroma
Catalyst: TCM_001303, 4-hydroxy-tetrahydrodipicolinate reductase activity (EC 1.17.1.8)
Where:
  NAD(P)H = any of NADH, NADPH
  L-2,3,4,5-Tetrahydrodipicolinate = (S)-2,3,4,5-tetrahydrodipicolinate(2-)
  NAD(P)+ = any of NAD+, NADP+
Follows, from another pathway: dihydrodipicolinate synthase (in Lysine biosynthesis I)
Next: step 5

5. diaminopimelate aminotransferase plastidic
Inputs: L-2,3,4,5-Tetrahydrodipicolinate + L-Glu + H2O
Outputs: LL-2,6-Diaminopimelate + 2OG
Location: plastid stroma
Catalyst: diaminopimelate aminotransferase, transaminase activity (EC 2.6.1)
Where:
  L-Glu = L-glutamate(1-)
  LL-2,6-Diaminopimelate = LL-2,6-diaminopimelic acid
  2OG = 2-oxoglutarate(2-)
  diaminopimelate aminotransferase = any of Homologues of Aminotransferase (LOC_Os03g09910), TCM_006344
  Homologues of Aminotransferase (LOC_Os03g09910) = any of TCM_034983, TCM_007530
Follows, from another pathway: dihydrodipicolinate reductase (in Lysine biosynthesis I)

6. diaminopimelate decarboxylase plastidic
Inputs: H+ + meso-diaminopimelate
Outputs: CO2 + L-Lys
Location: plastid stroma
Catalyst: TCM_006843, diaminopimelate decarboxylase activity (EC 4.1.1.20)
Where:
  meso-diaminopimelate = meso-2,6-diaminopimelic acid
  L-Lys = L-lysinium(1+)

Members (10): TCM_001303, TCM_005490, TCM_006344, TCM_006843, TCM_007530, TCM_008375, TCM_011294, TCM_017337, TCM_034983, TCM_036300